A KEGG organism pathway
Organism: Anas acuta (northern pintail) (Eukaryotes > Animals > Birds > Anseriformes)
Derived from the reference map by orthology, which does not show that the pathway is active here.
Only part of this genome's gene assignments is listed here.

[Genes]
  SRP14 (137857571): signal recognition particle subunit SRP14 [K03104]
  SRP19 (137848195): signal recognition particle subunit SRP19 [K03105]
  137857163: signal recognition particle subunit SRP54 [K03106; EC 3.6.5.4]
  SRP68 (137841932): signal recognition particle subunit SRP68 [K03107]
  SRP72 (137856358): signal recognition particle subunit SRP72 [K03108]
  UBA7 (137862297): signal recognition particle subunit SRP72 [K03108]
  SRP9 (137853598): signal recognition particle subunit SRP9 [K03109]
  SEC61G (137852773): protein transport protein SEC61 subunit gamma and related proteins [K07342]
  SEC61B (137850843): protein transport protein SEC61 subunit beta [K09481]
  HSPA5 (137842450): endoplasmic reticulum chaperone BiP [K09490; EC 5.6.1.10]
  SEC63 (137854414): translocation protein SEC63 [K09540]
  IMMP1L (137857891): mitochondrial inner membrane protease subunit 1 [K09647; EC 3.4.21.-]
  IMMP2L (137849643): mitochondrial inner membrane protease subunit 2 [K09648; EC 3.4.21.-]
  SEC61A2 (137849897): protein transport protein SEC61 subunit alpha [K10956]
  SEC61A1 (137862368): protein transport protein SEC61 subunit alpha [K10956]
  SRPRB (137860902): signal recognition particle receptor subunit beta [K12272]
  SEC62 (137861070): translocation protein SEC62 [K12275]
  SPCS1 (137862540): signal peptidase complex subunit 1 [K12946; EC 3.4.-.-]
  SPCS2 (137859237): signal peptidase complex subunit 2 [K12947; EC 3.4.-.-]
  SPCS3 (137856196): signal peptidase complex subunit 3 [K12948; EC 3.4.-.-]
  SRPRA (137843584): signal recognition particle receptor subunit alpha [K13431]
  SGTA (137845085): small glutamine-rich tetratricopeptide repeat-containing protein alpha [K16365]
  GET4 (137864658): Golgi to ER traffic protein 4 [K23387]
  TMEM208 (137861786): SRP-independent targeting protein 2 [K27164]

This pathway is Protein export - Anas acuta (northern pintail).
KEGG pathway aacu03060
Class: Genetic Information Processing > Folding, sorting and degradation
